Wybutosine-tRNA(Phe) biosynthesis in Aspergillus welwitschiae

Class: tRNA modification. Proteins placed by automatic annotation (unreviewed entries).

Member: tRNA 4-demethylwyosine synthase (AdoMet-dependent) (EC 4.1.3.44). Genes: BDQ94DRAFT_34453 (A0A3F3Q2F7)
  N(1)-methylguanosine(37) in tRNA(Phe) + pyruvate + S-adenosyl-L-methionine = 4-demethylwyosine(37) in tRNA(Phe) + 5'-deoxyadenosine + L-methionine + CO2 + H2O [RHEA:36347]
Member: tRNA(Phe) (4-demethylwyosine(37)-C(7)) aminocarboxypropyltransferase (EC 2.5.1.114). Genes: BDQ94DRAFT_169194 (A0A3F3Q7Z9)
  4-demethylwyosine(37) in tRNA(Phe) + S-adenosyl-L-methionine = 4-demethyl-7-[(3S)-3-amino-3-carboxypropyl]wyosine(37) in tRNA(Phe) + S-methyl-5'-thioadenosine + H(+) [RHEA:36355]
Member: tRNA(Phe) {7-[3-amino-3-(methoxycarbonyl)propyl]wyosine(37)-N}-methoxycarbonyltransferase (EC 2.3.1.231); tRNA(Phe) [7-(3-amino-3-carboxypropyl)wyosine(37)-O]-methyltransferase (EC 2.1.1.290). Genes: BDQ94DRAFT_177701 (A0A3F3Q6U7)
  7-[(3S)-(3-amino-3-methoxycarbonyl)propyl]wyosine(37) in tRNA(Phe) + S-adenosyl-L-methionine + CO2 = wybutosine(37) in tRNA(Phe) + S-adenosyl-L-homocysteine + 2 H(+) [RHEA:37119]
  7-[(3S)-3-amino-3-carboxypropyl]wyosine(37) in tRNA(Phe) + S-adenosyl-L-methionine = 7-[(3S)-(3-amino-3-methoxycarbonyl)propyl]wyosine(37) in tRNA(Phe) + S-adenosyl-L-homocysteine [RHEA:36903]
